A KEGG organism pathway
Organism: Duganella zoogloeoides (Prokaryotes > Bacteria > Betaproteobacteria > Duganella)
Genes are placed on KEGG's reference pathway by orthology. The organism may not use every step.

## Interactions and regulation (reference wiring, genes placed by orthology)
- Key: -> activation, -| inhibition, => induced expression, =| repressed expression, --- binding, -+- dissociation, ..> indirect effect, -/- lost interaction, ... state change.
- cheA/SR858_05795 [cheA]/SR858_24575 [cheA] -> cheY group (cheY, SR858_00530 [cheY], SR858_08690 [cheY], SR858_17215 [cheY], SR858_19785 [cheY], SR858_24585 [cheY]); SR858_11460 [cheB] group (SR858_11460 [cheB], SR858_17185 [cheB], SR858_24560 [cheB], SR858_25600 [cheB], SR858_17490 [cheBR]); SR858_09020 [cheV] (phosphorylation)
- SR858_11460 [cheB] group -> SR858_02325 [mcp] group (SR858_02325 [mcp], SR858_03165 [mcp], SR858_03810 [mcp], SR858_04570 [mcp], SR858_05180 [mcp], SR858_07650 [mcp], SR858_08315 [mcp], SR858_09150 [mcp], SR858_09470 [mcp], SR858_09805 [mcp], SR858_10190 [mcp], SR858_10275 [mcp], SR858_10595 [mcp], SR858_12195 [mcp], SR858_12630 [mcp], SR858_13065 [mcp], SR858_13865 [mcp], SR858_15880 [mcp], SR858_17200 [mcp], SR858_17900 [mcp], SR858_18135 [mcp], SR858_19040 [mcp], SR858_19080 [mcp], SR858_20735 [mcp], SR858_20820 [mcp], SR858_20850 [mcp], SR858_21560 [mcp], SR858_21565 [mcp], SR858_22355 [mcp], SR858_23190 [mcp], SR858_23235 [mcp], SR858_24440 [mcp], SR858_24590 [mcp], SR858_26230 [mcp], SR858_26400 [mcp], SR858_27435 [mcp], SR858_00925 [tsr], SR858_12005 [tsr], SR858_25900 [tar]); SR858_25550 [aer]/SR858_26555 [aer] (demethylation, inhibition)
- SR858_25550 [aer]/SR858_26555 [aer] -> the complex of SR858_08310 [cheW] group (SR858_08310 [cheW], SR858_09465 [cheW], SR858_13080 [cheW], SR858_17205 [cheW], SR858_17410 [cheW], SR858_24570 [cheW]) + cheA/SR858_05795 [cheA]/SR858_24575 [cheA]
- SR858_02325 [mcp] group -> the complex of SR858_08310 [cheW] group + cheA/SR858_05795 [cheA]/SR858_24575 [cheA]
- cheY group ..> the complex of fliN/SR858_14975 [fliN] + fliM/SR858_14980 [fliM] + fliG/SR858_14995 [fliG]
- cheY group -+- SR858_05285 [cheC]
- SR858_05285 [cheC] --- cheD/SR858_13075 [cheD]
- cheD/SR858_13075 [cheD] -> SR858_02325 [mcp] group; SR858_25550 [aer]/SR858_26555 [aer]
- the complex of fliN/SR858_14975 [fliN] + fliM/SR858_14980 [fliM] + fliG/SR858_14995 [fliG] ..> the complex of motA/SR858_04900 [motA] + motD/motB/SR858_15050 [motB]
- SR858_13070 [cheR] group (SR858_13070 [cheR], SR858_17195 [cheR], SR858_24565 [cheR], SR858_25605 [cheR], SR858_17490 [cheBR]) -> SR858_02325 [mcp] group; SR858_25550 [aer]/SR858_26555 [aer] (methylation, inhibition)
- SR858_05790 [cheZ] -| cheY group (dephosphorylation)
- fliN/SR858_14975 [fliN] -| cheY group (dephosphorylation)
- Serine -> SR858_00925 [tsr]/SR858_12005 [tsr]
- SR858_00925 [tsr]/SR858_12005 [tsr] -> the complex of SR858_08310 [cheW] group + cheA/SR858_05795 [cheA]/SR858_24575 [cheA]
- L-Aspartate -> SR858_25900 [tar]
- SR858_25900 [tar] -> the complex of SR858_08310 [cheW] group + cheA/SR858_05795 [cheA]/SR858_24575 [cheA]

## Genes
- SR858_02325: methyl-accepting chemotaxis protein [K03406]
- SR858_03165: methyl-accepting chemotaxis protein [K03406]
- SR858_03810: methyl-accepting chemotaxis protein [K03406]
- SR858_04570: methyl-accepting chemotaxis protein [K03406]
- SR858_05180: methyl-accepting chemotaxis protein [K03406]
- SR858_07650: methyl-accepting chemotaxis protein [K03406]
- SR858_08315: PAS domain-containing methyl-accepting chemotaxis protein [K03406]
- SR858_09150: methyl-accepting chemotaxis protein [K03406]
- SR858_09470: methyl-accepting chemotaxis protein [K03406]
- SR858_09805: methyl-accepting chemotaxis protein [K03406]
- SR858_10190: methyl-accepting chemotaxis protein [K03406]
- SR858_10275: Cache 3/Cache 2 fusion domain-containing protein [K03406]
- SR858_10595: methyl-accepting chemotaxis protein [K03406]
- SR858_12195: methyl-accepting chemotaxis protein [K03406]
- SR858_12630: methyl-accepting chemotaxis protein [K03406]
- SR858_13065: methyl-accepting chemotaxis protein [K03406]
- SR858_13865: methyl-accepting chemotaxis protein [K03406]
- SR858_15880: methyl-accepting chemotaxis protein [K03406]
- SR858_17200: methyl-accepting chemotaxis protein [K03406]
- SR858_17900: methyl-accepting chemotaxis protein [K03406]
- SR858_18135: methyl-accepting chemotaxis protein [K03406]
- SR858_19040: methyl-accepting chemotaxis protein [K03406]
- SR858_19080: methyl-accepting chemotaxis protein [K03406]
- SR858_20735: methyl-accepting chemotaxis protein [K03406]
- SR858_20820: methyl-accepting chemotaxis protein [K03406]
- SR858_20850: methyl-accepting chemotaxis protein [K03406]
- SR858_21560: methyl-accepting chemotaxis protein [K03406]
- SR858_21565: methyl-accepting chemotaxis protein [K03406]
- SR858_22355: methyl-accepting chemotaxis protein [K03406]
- SR858_23190: methyl-accepting chemotaxis protein [K03406]
- SR858_23235: methyl-accepting chemotaxis protein [K03406]
- SR858_24440: methyl-accepting chemotaxis protein [K03406]
- SR858_24590: methyl-accepting chemotaxis protein [K03406]
- SR858_26230: methyl-accepting chemotaxis protein [K03406]
- SR858_26400: methyl-accepting chemotaxis protein [K03406]
- SR858_27435: methyl-accepting chemotaxis protein [K03406]
- SR858_00925: methyl-accepting chemotaxis protein [K05874]
- SR858_12005: methyl-accepting chemotaxis protein [K05874]
- SR858_25900: methyl-accepting chemotaxis protein [K05875]
- SR858_25550: methyl-accepting chemotaxis protein [K03776]
- SR858_26555: methyl-accepting chemotaxis protein [K03776]
- SR858_05795: chemotaxis protein CheA [K03407; EC 2.7.13.3]
- cheA (SR858_17210): chemotaxis protein CheA [K03407; EC 2.7.13.3]
- SR858_24575: chemotaxis protein CheA [K03407; EC 2.7.13.3]
- SR858_08310: chemotaxis protein CheW [K03408]
- SR858_09465: chemotaxis protein CheW [K03408]
- SR858_13080: chemotaxis protein CheW [K03408]
- SR858_17205: chemotaxis protein CheW [K03408]
- SR858_17410: chemotaxis protein CheW [K03408]
- SR858_24570: chemotaxis protein CheW [K03408]
- SR858_00530: response regulator [K03413]
- SR858_08690: response regulator [K03413]
- cheY (SR858_17180): chemotaxis response regulator CheY [K03413]
- SR858_17215: response regulator [K03413]
- SR858_19785: response regulator [K03413]
- SR858_24585: response regulator [K03413]
- SR858_05285: chemotaxis protein CheC [K03410]
- SR858_05790: protein phosphatase CheZ [K03414]
- SR858_11460: chemotaxis protein CheB [K03412; EC 3.1.1.61, 3.5.1.44]
- SR858_17185: chemotaxis response regulator protein-glutamate methylesterase [K03412; EC 3.1.1.61, 3.5.1.44]
- SR858_24560: chemotaxis response regulator protein-glutamate methylesterase [K03412; EC 3.1.1.61, 3.5.1.44]
- SR858_25600: chemotaxis protein CheB [K03412; EC 3.1.1.61, 3.5.1.44]
- SR858_17490: CheR family methyltransferase [K13924; EC 2.1.1.80, 3.1.1.61]
- SR858_09020: chemotaxis protein [K03415]
- SR858_13075: chemotaxis protein CheD [K03411; EC 3.5.1.44]
- cheD (SR858_17190): chemoreceptor glutamine deamidase CheD [K03411; EC 3.5.1.44]
- SR858_13070: protein-glutamate O-methyltransferase CheR [K00575; EC 2.1.1.80]
- SR858_17195: CheR family methyltransferase [K00575; EC 2.1.1.80]
- SR858_24565: protein-glutamate O-methyltransferase CheR [K00575; EC 2.1.1.80]
- SR858_25605: CheR family methyltransferase [K00575; EC 2.1.1.80]
- fliG (SR858_05040): flagellar motor switch protein FliG [K02410]
- SR858_14995: flagellar motor switch protein FliG [K02410]
- fliM (SR858_05010): flagellar motor switch protein FliM [K02416]
- SR858_14980: FliM/FliN family flagellar motor C-terminal domain-containing protein [K02416]
- fliN (SR858_05005): flagellar motor switch protein FliN [K02417]
- SR858_14975: FliM/FliN family flagellar motor switch protein [K02417]
- SR858_04900: flagellar motor protein [K02556]
- motA (SR858_10530): flagellar motor stator protein MotA [K02556]
- motA (SR858_15045): flagellar motor stator protein MotA [K02556]
- motA (SR858_17230): flagellar motor stator protein MotA [K02556]
- motD (SR858_04905): flagellar motor protein MotD [K02557]
- SR858_15050: flagellar motor protein MotB [K02557]
- motB (SR858_17225): flagellar motor protein MotB [K02557]

Name of this pathway: Bacterial chemotaxis - Duganella zoogloeoides
KEGG pathway dzo02030
Class: Cellular Processes > Cell motility

Chemotaxis is the process by which cells sense chemical gradients in their environment and then move towards more favorable conditions. In chemotaxis, events at the receptors control autophosphorylation of the CheA histidine kinase, and the phosphohistidine is the substrate for the response regulator CheY, which catalyzes the transfer of the phosphoryl group to a conserved aspartate. The resulting CheY-P can interact with the switch mechanism in the motor. This interaction causes a change in behavior, such as in direction or speed of rotation of flagella.
